Glutamate metabolism in Tepidimicrobium xylanilyticum DSM 23310
Subsystem of EMBL GEMs Tepidimicrobium xylanilyticum DSM 23310, a genome-scale metabolic model of Tepidimicrobium xylanilyticum DSM 23310. It holds 3 reactions and 2 genes.
The model file names no subsystems; reactions are grouped by the subsystem or pathway that their identifiers have in BiGG, VMH, KEGG or MetaCyc, so a group may be only a fragment of its pathway.

reaction | equation | compartment | EC | gene rule | PMID
Glutaminase | L-Glutamine + H2O -> L-Glutamate + Ammonium | cytosol | 6.3.5.5 | WP_093751097.1 | -
Glutamate dehydrogenase  NAD | L-Glutamate + H2O + NAD+ -> 2-Oxoglutarate + H+ + NADH + Ammonium | cytosol | 1.4.1.4 | WP_093749811.1 | -
Glutamate dehydrogenase (NADP) | L-Glutamate + H2O + NADP+ <-> 2-Oxoglutarate + H+ + NADPH + Ammonium | cytosol | 1.4.1.4 | WP_093749811.1 | -